Pathway: Porphyrin metabolism - Agrobacterium pusense CFBP5875
KEGG pathway rpus00860
Organism: Agrobacterium pusense CFBP5875 (Prokaryotes > Bacteria > Alphaproteobacteria > Agrobacterium)
Projected from a reference pathway through KEGG orthologs, so not all of it need apply to this organism.
Class: Metabolism > Metabolism of cofactors and vitamins

Porphyrins are a group of chemical compounds with the backbone ring structure consisting of four linked pyrrole units. Metal complexes of porphyrins, as well as those of corrinoids with the one-carbon shorter ring structure, play important biological roles. They include iron-containing heme, magnesium-containing chlorophyll, nickel-containing coenzyme F430 and cobalt-containing cobamide (such as vitamin B12 coenzyme) as shown in this map.

## Cobalamin biosynthesis, anaerobic, uroporphyrinogen III => sirohydrochlorin => cobyrinate a,c-diamide (module M00924, partly present)
1) Uroporphyrinogen III => Precorrin 2. 2 S-Adenosyl-L-methionine + Uroporphyrinogen III <=> 2 S-Adenosyl-L-homocysteine + Precorrin 2 (R03194, EC 2.1.1.107). Catalysed by uroporphyrin-III C-methyltransferase / precorrin-2 dehydrogenase / sirohydrochlorin ferrochelatase: cobA (CFBP5875_06330), cobA (CFBP5875_18825); uroporphyrin-III C-methyltransferase: cobA (CFBP5875_12390).
2) Precorrin 2 => Sirohydrochlorin. Precorrin 2 + NAD+ <=> Sirohydrochlorin + NADH + H+ (R03947, EC 1.3.1.76). Catalysed by uroporphyrin-III C-methyltransferase / precorrin-2 dehydrogenase / sirohydrochlorin ferrochelatase: cobA.
3) Sirohydrochlorin => Cobalt-sirohydrochlorin. Reaction R05807. No gene is listed for this step.
4) Cobalt-sirohydrochlorin => Cobalt-factor III. Cobalt-sirohydrochlorin + S-Adenosyl-L-methionine <=> Cobalt-factor III + S-Adenosyl-L-homocysteine (R05808, EC 2.1.1.151). Catalysed by precorrin-2/cobalt-factor-2 C20-methyltransferase: CFBP5875_12425.
5) Cobalt-factor III => Cobalt-precorrin 4. S-Adenosyl-L-methionine + Cobalt-factor III + Reduced acceptor <=> S-Adenosyl-L-homocysteine + Cobalt-precorrin 4 + Acceptor (R11580, EC 2.1.1.272). Catalysed by precorrin-3B C17-methyltransferase / cobalt-factor III methyltransferase: CFBP5875_12420.
6) Cobalt-precorrin 4 => Cobalt-precorrin 5A. Cobalt-precorrin 4 + S-Adenosyl-L-methionine <=> Cobalt-precorrin 5A + S-Adenosyl-L-homocysteine (R05810, EC 2.1.1.271). Catalysed by precorrin-4/cobalt-precorrin-4 C11-methyltransferase: cobM (CFBP5875_12400).
7) Cobalt-precorrin 5A => Cobalt-precorrin 5B. Cobalt-precorrin 5A + H2O <=> Cobalt-precorrin 5B + Acetaldehyde (R07772, EC 3.7.1.12). Catalysed by cobalt-precorrin 5A hydrolase: CFBP5875_12405.
8) Cobalt-precorrin 5B => Cobalt-precorrin 6. Cobalt-precorrin 5B + S-Adenosyl-L-methionine <=> Cobalt-precorrin 6 + S-Adenosyl-L-homocysteine (R07773, EC 2.1.1.195). Catalysed by cobalt-precorrin-5B (C1)-methyltransferase: CFBP5875_12395.
9) Cobalt-precorrin 6 => Cobalt-dihydro-precorrin 6. Cobalt-precorrin 6 + NADH + H+ <=> Cobalt-dihydro-precorrin 6 + NAD+ (R05812, EC 1.3.1.106). Catalysed by precorrin-6A/cobalt-precorrin-6A reductase: CFBP5875_12415.
10) Cobalt-dihydro-precorrin 6 => Cobalt-precorrin 7. Cobalt-dihydro-precorrin 6 + S-Adenosyl-L-methionine <=> Cobalt-precorrin 7 + S-Adenosyl-L-homocysteine + CO2 (R07774, EC 2.1.1.196). Catalysed by precorrin-6B C5,15-methyltransferase / cobalt-precorrin-6B C5,C15-methyltransferase: cbiE (CFBP5875_12410).
11) Cobalt-precorrin 7 => Cobalt-precorrin 8. Cobalt-precorrin 7 + S-Adenosyl-L-methionine <=> Cobalt-precorrin 8 + S-Adenosyl-L-homocysteine (R07775, EC 2.1.1.289). Catalysed by precorrin-6B C5,15-methyltransferase / cobalt-precorrin-6B C5,C15-methyltransferase: cbiE.
12) Cobalt-precorrin 8 <=> Cobyrinate (R05814, EC 5.4.99.60). Catalysed by precorrin-8X/cobalt-precorrin-8 methylmutase: CFBP5875_12430.
13) Cobyrinate => Cob(II)yrinate a,c diamide. Cobyrinate + 2 L-Glutamine + 2 ATP + 2 H2O <=> Cob(II)yrinate a,c diamide + 2 L-Glutamate + 2 ADP + 2 Orthophosphate (R05815, EC 6.3.5.11). Catalysed by cobyrinic acid a,c-diamide synthase: CFBP5875_12385.

## Cobalamin biosynthesis, aerobic, uroporphyrinogen III => precorrin 2 => cobyrinate a,c-diamide (module M00925, partly present)
1) Uroporphyrinogen III => Precorrin 2. Reaction R03194 (cobA), as in step 1 of module M00924.
2) Precorrin 2 => Precorrin 3A. S-Adenosyl-L-methionine + Precorrin 2 <=> S-Adenosyl-L-homocysteine + Precorrin 3A + H+ (R03948, EC 2.1.1.130). Catalysed by precorrin-2/cobalt-factor-2 C20-methyltransferase: CFBP5875_12425.
3) Precorrin 3A => Precorrin 3B. Precorrin 3A + Oxygen + NADH + H+ <=> Precorrin 3B + NAD+ + H2O (R05217, EC 1.14.13.83). Catalysed by precorrin-3B synthase: cobG (CFBP5875_12435).
4) Precorrin 3B => Precorrin 4. S-Adenosyl-L-methionine + Precorrin 3B <=> S-Adenosyl-L-homocysteine + Precorrin 4 (R05180, EC 2.1.1.131). Catalysed by precorrin-3B C17-methyltransferase / cobalt-factor III methyltransferase: CFBP5875_12420.
5) Precorrin 4 => Precorrin 5. S-Adenosyl-L-methionine + Precorrin 4 <=> S-Adenosyl-L-homocysteine + Precorrin 5 (R05181, EC 2.1.1.133). Catalysed by precorrin-4/cobalt-precorrin-4 C11-methyltransferase: cobM.
6) Precorrin 5 => Precorrin 6X. Reaction R05219. No gene is listed for this step.
7) Precorrin 6X => Precorrin 6Y. Precorrin 6Y + NADP+ <=> Precorrin 6X + NADPH + H+ (R05150, EC 1.3.1.54). Catalysed by precorrin-6A/cobalt-precorrin-6A reductase: CFBP5875_12415.
8) Precorrin 6Y => Precorrin 8X. 2 S-Adenosyl-L-methionine + Precorrin 6Y <=> 2 S-Adenosyl-L-homocysteine + Precorrin 8X + CO2 (R05149, EC 2.1.1.132). Catalysed by precorrin-6B C5,15-methyltransferase / cobalt-precorrin-6B C5,C15-methyltransferase: cbiE.
9) Precorrin 8X <=> Hydrogenobyrinate (R05177, EC 5.4.99.61). Catalysed by precorrin-8X/cobalt-precorrin-8 methylmutase: CFBP5875_12430.
10) Hydrogenobyrinate => Hydrogenobyrinate a,c diamide. Hydrogenobyrinate + 2 L-Glutamine + 2 ATP + 2 H2O <=> Hydrogenobyrinate a,c diamide + 2 Orthophosphate + 2 L-Glutamate + 2 ADP (R05224, EC 6.3.5.9). Catalysed by cobyrinic acid a,c-diamide synthase: CFBP5875_12385.
11) Hydrogenobyrinate a,c diamide => Cob(II)yrinate a,c diamide. Hydrogenobyrinate a,c diamide + Cobalt ion + ATP + H2O <=> Cob(II)yrinate a,c diamide + Orthophosphate + ADP + H+ (R05227, EC 6.6.1.2). Catalysed by cobaltochelatase CobN: cobN (CFBP5875_12440); cobaltochelatase CobS: cobS (CFBP5875_16990); cobaltochelatase CobT: cobT (CFBP5875_16985).

## Heme biosynthesis, plants and bacteria, glutamate => heme (module M00121, partly present)
1) L-Glutamate => L-Glutamyl-tRNA(Glu). tRNA(Glu) + L-Glutamate + ATP <=> L-Glutamyl-tRNA(Glu) + Diphosphate + AMP (R05578, EC 6.1.1.17). Catalysed by glutamyl-tRNA synthetase: CFBP5875_15295.
2) L-Glutamyl-tRNA(Glu) => (S)-4-Amino-5-oxopentanoate. Reaction R04109. No gene is listed for this step.
3) (S)-4-Amino-5-oxopentanoate => 5-Aminolevulinate. Reaction R02272. No gene is listed for this step.
4) 5-Aminolevulinate => Porphobilinogen. 2 5-Aminolevulinate <=> Porphobilinogen + 2 H2O (R00036, EC 4.2.1.24). Catalysed by porphobilinogen synthase: hemB (CFBP5875_04530).
5) Porphobilinogen => Hydroxymethylbilane. 4 Porphobilinogen + H2O <=> Hydroxymethylbilane + 4 Ammonia (R00084, EC 2.5.1.61). Catalysed by hydroxymethylbilane synthase: hemC (CFBP5875_11675).
6) Hydroxymethylbilane => Uroporphyrinogen III. Hydroxymethylbilane <=> Uroporphyrinogen III + H2O (R03165, EC 4.2.1.75). Catalysed by uroporphyrinogen-III synthase: CFBP5875_11680.
7) Uroporphyrinogen III => Coproporphyrinogen III. Uroporphyrinogen III <=> Coproporphyrinogen III + 4 CO2 (R03197, EC 4.1.1.37). Catalysed by uroporphyrinogen decarboxylase: CFBP5875_12590.
8) Coproporphyrinogen III => Protoporphyrinogen IX. Coproporphyrinogen III + Oxygen <=> Protoporphyrinogen IX + 2 CO2 + 2 H2O (R03220, EC 1.3.3.3). Catalysed by coproporphyrinogen III oxidase: hemF (CFBP5875_09625). Alternatively: Coproporphyrinogen III + 2 S-Adenosyl-L-methionine <=> Protoporphyrinogen IX + 2 CO2 + 2 L-Methionine + 2 5'-Deoxyadenosine (R06895, EC 1.3.98.3). Catalysed by oxygen-independent coproporphyrinogen III oxidase: hemN (CFBP5875_06615).
9) Protoporphyrinogen IX => Protoporphyrin. Protoporphyrinogen IX + 3 Acceptor <=> Protoporphyrin + 3 Reduced acceptor (R12605, EC 1.3.99.-). Catalysed by protoporphyrinogen IX oxidase: hemJ (CFBP5875_12585), CFBP5875_17985.
10) Protoporphyrin => Heme. Protoporphyrin + Fe2+ <=> Heme + 2 H+ (R00310, EC 4.98.1.1). Catalysed by protoporphyrin/coproporphyrin ferrochelatase: CFBP5875_17465.

## Cobalamin biosynthesis, cobyrinate a,c-diamide => cobalamin (module M00122, partly present)
1) Cob(II)yrinate a,c diamide => Adenosyl cobyrinate a,c diamide. 2 ATP + 2 Cob(II)yrinate a,c diamide + [Reduced NADPH---hemoprotein reductase] <=> 2 Triphosphate + 2 Adenosyl cobyrinate a,c diamide + [Oxidized NADPH---hemoprotein reductase] (R12184, EC 2.5.1.17). Catalysed by cob(I)alamin adenosyltransferase: CFBP5875_16835; cob(I)alamin adenosyltransferase: cobO (CFBP5875_12455).
2) Adenosyl cobyrinate a,c diamide => Adenosyl cobyrinate hexaamide. Adenosyl cobyrinate a,c diamide + 4 L-Glutamine + 4 ATP + 4 H2O <=> Adenosyl cobyrinate hexaamide + 4 L-Glutamate + 4 Orthophosphate + 4 ADP (R05225, EC 6.3.5.10). Catalysed by adenosylcobyric acid synthase: CFBP5875_12460.
3) Adenosyl cobyrinate hexaamide => Adenosyl cobinamide. ATP + Adenosyl cobyrinate hexaamide + (R)-1-Aminopropan-2-ol <=> ADP + Orthophosphate + Adenosyl cobinamide (R07302, EC 6.3.1.10). Catalysed by cobalamin biosynthesis protein CobC: CFBP5875_12470; adenosylcobinamide-phosphate synthase: cobD (CFBP5875_12465).
4) Adenosyl cobinamide => Adenosyl cobinamide phosphate. Adenosyl cobinamide + ATP <=> Adenosyl cobinamide phosphate + ADP (R05221, EC 2.7.1.156). Catalysed by adenosylcobinamide kinase / adenosylcobinamide-phosphate guanylyltransferase: cobU (CFBP5875_06370). Alternatively: Adenosyl cobinamide + GTP <=> Adenosyl cobinamide phosphate + GDP (R06558, EC 2.7.1.156). Catalysed by adenosylcobinamide kinase / adenosylcobinamide-phosphate guanylyltransferase: cobU.
Alternative to steps 3-4: Adenosyl cobyrinate hexaamide => Adenosyl cobinamide phosphate. Adenosyl cobyrinate hexaamide + D-1-Aminopropan-2-ol O-phosphate + ATP <=> Adenosyl cobinamide phosphate + ADP + Orthophosphate (R06529, EC 6.3.1.10). Catalysed by cobalamin biosynthesis protein CobC: CFBP5875_12470; adenosylcobinamide-phosphate synthase: cobD.
5) Adenosyl cobinamide phosphate => Adenosine-GDP-cobinamide. Adenosyl cobinamide phosphate + GTP <=> Adenosine-GDP-cobinamide + Diphosphate (R05222, EC 2.7.7.62). Catalysed by adenosylcobinamide kinase / adenosylcobinamide-phosphate guanylyltransferase: cobU.
6) New starting compound: Dimethylbenzimidazole => N1-(5-Phospho-alpha-D-ribosyl)-5,6-dimethylbenzimidazole. Nicotinate D-ribonucleotide + Dimethylbenzimidazole <=> Nicotinate + N1-(5-Phospho-alpha-D-ribosyl)-5,6-dimethylbenzimidazole + H+ (R04148, EC 2.4.2.21). Catalysed by nicotinate-nucleotide--dimethylbenzimidazole phosphoribosyltransferase: cobT (CFBP5875_08060).
7) N1-(5-Phospho-alpha-D-ribosyl)-5,6-dimethylbenzimidazole => alpha-Ribazole. Reaction R04594. No gene is listed for this step.
8) Adenosine-GDP-cobinamide + alpha-Ribazole => Cobamide coenzyme. Cobamide coenzyme + GMP <=> Adenosine-GDP-cobinamide + alpha-Ribazole (R05223, EC 2.7.8.26). Catalysed by adenosylcobinamide-GDP ribazoletransferase: CFBP5875_08065.

## Further reactions
Coproporphyrin III => Fe-coproporphyrin III. Fe-coproporphyrin III + 2 H+ <=> Coproporphyrin III + Fe2+ (R11329, EC 4.99.1.9). Catalysed by protoporphyrin/coproporphyrin ferrochelatase: CFBP5875_17465.
Glycine => 5-Aminolevulinate. Succinyl-CoA + Glycine <=> 5-Aminolevulinate + CoA + CO2 (R00830, EC 2.3.1.37). Catalysed by 5-aminolevulinate synthase: hemA (CFBP5875_11485).
Sirohydrochlorin => Siroheme. Siroheme + 2 H+ <=> Fe2+ + Sirohydrochlorin (R02864, EC 4.99.1.4). Catalysed by uroporphyrin-III C-methyltransferase / precorrin-2 dehydrogenase / sirohydrochlorin ferrochelatase: cobA.
Cob(I)yrinate a,c diamide => Adenosyl cobyrinate a,c diamide. Cob(I)yrinate a,c diamide + ATP <=> Adenosyl cobyrinate a,c diamide + Triphosphate (R05220, EC 2.5.1.17). Catalysed by cob(I)alamin adenosyltransferase: CFBP5875_16835; cob(I)alamin adenosyltransferase: cobO.
Uroporphyrinogen I => Coproporphyrinogen I. Uroporphyrinogen I <=> Coproporphyrinogen I + 4 CO2 (R04972, EC 4.1.1.37). Catalysed by uroporphyrinogen decarboxylase: CFBP5875_12590.
Fe2+ => Fe3+. Oxygen + 4 Fe2+ + 4 H+ <=> 4 Fe3+ + 2 H2O (R00078, EC 1.16.3.1). Catalysed by bacterioferritin: bfr (CFBP5875_12275).
Heme => Heme O. Heme + H2O + trans,trans-Farnesyl diphosphate <=> Heme O + Diphosphate (R07411, EC 2.5.1.141). Catalysed by heme o synthase: CFBP5875_02370.
Heme O => Heme A. Heme O + H2O + 2 Acceptor <=> Heme A + 2 Reduced acceptor (R07412, EC 1.17.99.9). Catalysed by heme a synthase: CFBP5875_05125.
Heme => Biliverdin-IX-delta + Fe2+. Heme + 3 Reduced acceptor + 3 Oxygen <=> Biliverdin-IX-delta + CO + Fe2+ + 3 Acceptor + 3 H2O (R11816, EC 1.14.99.58). Catalysed by heme oxygenase (biliverdin-IX-beta and delta-forming): CFBP5875_10900; heme oxygenase (biliverdin-IX-beta and delta-forming): CFBP5875_09055.
Heme => Biliverdin-IX-beta + Fe2+. Heme + 3 Reduced acceptor + 3 Oxygen <=> Biliverdin-IX-beta + CO + Fe2+ + 3 Acceptor + 3 H2O (R11817, EC 1.14.99.58). Catalysed by heme oxygenase (biliverdin-IX-beta and delta-forming): CFBP5875_10900; heme oxygenase (biliverdin-IX-beta and delta-forming): CFBP5875_09055.
Cob(I)alamin => Cobamide coenzyme. ATP + Cob(I)alamin <=> Triphosphate + Cobamide coenzyme (R01492, EC 2.5.1.17). Catalysed by cob(I)alamin adenosyltransferase: CFBP5875_16835; cob(I)alamin adenosyltransferase: cobO.
Cobinamide => Adenosyl cobinamide. ATP + Cobinamide <=> Triphosphate + Adenosyl cobinamide (R07268, EC 2.5.1.17). Catalysed by cob(I)alamin adenosyltransferase: CFBP5875_16835; cob(I)alamin adenosyltransferase: cobO.
